A KEGG organism pathway
Organism: Frondihabitans sucicola (Prokaryotes > Bacteria > Actinomycetota > Frondihabitans)
Genes are placed on KEGG's reference pathway by orthology. The organism may not use every step.

Reaction sequence 1
Step 1: L-Aspartate => 4-Phospho-L-aspartate. ATP + L-Aspartate <=> ADP + 4-Phospho-L-aspartate (R00480, EC 2.7.2.4). Catalysed by aspartate kinase: GCM10025867_38970.
Step 2: 4-Phospho-L-aspartate => L-Aspartate 4-semialdehyde. L-Aspartate 4-semialdehyde + Orthophosphate + NADP+ <=> 4-Phospho-L-aspartate + NADPH + H+ (R02291, EC 1.2.1.11). Catalysed by aspartate-semialdehyde dehydrogenase: asd (GCM10025867_38950).
Step 3: L-Aspartate 4-semialdehyde <=> L-Homoserine. L-Homoserine + NAD+ <=> L-Aspartate 4-semialdehyde + NADH + H+ (R01773, EC 1.1.1.3). Catalysed by homoserine dehydrogenase: GCM10025867_32940. Alternatively: L-Homoserine + NADP+ <=> L-Aspartate 4-semialdehyde + NADPH + H+ (R01775, EC 1.1.1.3). Catalysed by homoserine dehydrogenase: GCM10025867_32940.
Step 4: L-Homoserine => O-Phospho-L-homoserine. ATP + L-Homoserine <=> ADP + O-Phospho-L-homoserine (R01771, EC 2.7.1.39). Catalysed by homoserine kinase: thrB (GCM10025867_32910).
Step 5: O-Phospho-L-homoserine => L-Threonine. O-Phospho-L-homoserine + H2O <=> L-Threonine + Orthophosphate (R01466, EC 4.2.3.1). Catalysed by threonine synthase: GCM10025867_32920.

Reaction sequence 2
Step 1: 3-Phospho-D-glycerate <=> 3-Phosphonooxypyruvate. 3-Phospho-D-glycerate + NAD+ <=> 3-Phosphonooxypyruvate + NADH + H+ (R01513, EC 1.1.1.95). Catalysed by D-3-phosphoglycerate dehydrogenase / 2-oxoglutarate reductase: GCM10025867_01440, GCM10025867_34710.
Step 2: 3-Phosphonooxypyruvate <=> O-Phospho-L-serine. O-Phospho-L-serine + 2-Oxoglutarate <=> 3-Phosphonooxypyruvate + L-Glutamate (R04173, EC 2.6.1.52). Catalysed by phosphoserine aminotransferase: serC (GCM10025867_15610).
Step 3: O-Phospho-L-serine => L-Serine. O-Phospho-L-serine + H2O <=> L-Serine + Orthophosphate (R00582, EC 3.1.3.3). Catalysed by phosphoserine phosphatase: serB (GCM10025867_28280).

Reaction sequence 3
Step 1: Glycine + Lipoylprotein <=> [Protein]-S8-aminomethyldihydrolipoyllysine + CO2 (R03425, EC 1.4.4.2). Catalysed by glycine cleavage system P protein (glycine dehydrogenase): GCM10025867_20550.
Step 2: [Protein]-S8-aminomethyldihydrolipoyllysine + Tetrahydrofolate <=> Dihydrolipoylprotein + 5,10-Methylenetetrahydrofolate + Ammonia (R04125, EC 2.1.2.10). Catalysed by glycine cleavage system T protein (aminomethyltransferase): GCM10025867_20520.
Step 3: Dihydrolipoylprotein => Lipoylprotein. Dihydrolipoylprotein + NAD+ <=> Lipoylprotein + NADH + H+ (R03815, EC 1.8.1.4). Catalysed by dihydrolipoyl dehydrogenase: pdhD (GCM10025867_30470).
Step 4: From the substrate of step 2: Glycine + Tetrahydrofolate => Ammonia + 5,10-Methylenetetrahydrofolate. Glycine + Tetrahydrofolate + NAD+ <=> 5,10-Methylenetetrahydrofolate + Ammonia + CO2 + NADH + H+ (R01221, EC 1.4.1.27). Catalysed by glycine cleavage system P protein (glycine dehydrogenase): GCM10025867_20550; dihydrolipoyl dehydrogenase: pdhD; glycine cleavage system T protein (aminomethyltransferase): GCM10025867_20520; glycine cleavage system H protein: gcvH (GCM10025867_20530).

Reaction sequence 4 (genes listed for only part of it)
Step 1: Betaine => N,N-Dimethylglycine. Reaction R13016. No gene is listed for this step.
Step 2: N,N-Dimethylglycine => Sarcosine. Reaction R01564 or R01565 or R13028. No gene is listed for this step.
Step 3: Sarcosine => Glycine. Sarcosine + H2O + Oxygen <=> Glycine + Formaldehyde + Hydrogen peroxide (R00610, EC 1.5.3.1). Catalysed by sarcosine oxidase: solA (GCM10025867_02950).
Step 4: Glycine <=> L-Serine. 5,10-Methylenetetrahydrofolate + Glycine + H2O <=> Tetrahydrofolate + L-Serine (R00945, EC 2.1.2.1). Catalysed by glycine hydroxymethyltransferase: glyA (GCM10025867_14530).
Step 5: L-Serine => Pyruvate. L-Serine <=> Pyruvate + Ammonia (R00220, EC 4.3.1.17, 4.3.1.19). Catalysed by L-serine dehydratase: GCM10025867_40650; threonine dehydratase: ilvA (GCM10025867_18840).

Further reactions
* L-Serine + L-Homocysteine => L-Cystathionine. L-Serine + L-Homocysteine <=> L-Cystathionine + H2O (R01290, EC 4.2.1.22). Catalysed by cystathionine beta-synthase: GCM10025867_35470, GCM10025867_39240.
* Betaine aldehyde => Betaine. Betaine aldehyde + NAD+ + H2O <=> Betaine + NADH + 2 H+ (R02565, EC 1.2.1.8). Catalysed by betaine-aldehyde dehydrogenase: betB (GCM10025867_44490), GCM10025867_43810.
* Betaine aldehyde => Betaine. Betaine aldehyde + NADP+ + H2O <=> Betaine + NADPH + 2 H+ (R02566, EC 1.2.1.8). Catalysed by betaine-aldehyde dehydrogenase: betB, GCM10025867_43810.
* L-Threonine <=> Glycine. L-Threonine <=> Glycine + Acetaldehyde (R00751, EC 4.1.2.48). Catalysed by threonine aldolase: GCM10025867_04340, GCM10025867_16650.
* Aminoacetone => Methylglyoxal. Aminoacetone + H2O + Oxygen <=> Methylglyoxal + Ammonia + Hydrogen peroxide (R02529, EC 1.4.3.21, 1.4.3.4). Catalysed by monoamine oxidase: GCM10025867_42280; primary-amine oxidase: GCM10025867_24660.
* Glycine <=> L-Allothreonine. L-Allothreonine <=> Glycine + Acetaldehyde (R06171, EC 4.1.2.48). Catalysed by threonine aldolase: GCM10025867_04340, GCM10025867_16650.
* L-Threonine => 2-Oxobutanoate. L-Threonine <=> 2-Oxobutanoate + Ammonia (R00996, EC 4.3.1.19). Catalysed by threonine dehydratase: ilvA.
* L-Serine => L-Cysteine. L-Serine + Hydrogen sulfide <=> L-Cysteine + H2O (R00891, EC 4.2.1.22). Catalysed by cystathionine beta-synthase: GCM10025867_35470, GCM10025867_39240.
* L-Serine => L-Tryptophan. L-Serine + Indoleglycerol phosphate <=> L-Tryptophan + D-Glyceraldehyde 3-phosphate + H2O (R02722, EC 4.2.1.20). Catalysed by tryptophan synthase alpha chain: trpA (GCM10025867_28840); tryptophan synthase beta chain: GCM10025867_28850.
* D-Glycerate => 2-Phospho-D-glycerate. D-Glycerate + ATP <=> 2-Phospho-D-glycerate + ADP (R08572, EC 2.7.1.165). Catalysed by glycerate 2-kinase: GCM10025867_11560.
* 2-Phospho-D-glycerate <=> 3-Phospho-D-glycerate (R01518, EC 5.4.2.11). Catalysed by 2,3-bisphosphoglycerate-dependent phosphoglycerate mutase: gpm (GCM10025867_14850).

Name of this pathway: Glycine, serine and threonine metabolism - Frondihabitans sucicola
KEGG pathway fsb00260
Class: Metabolism > Amino acid metabolism

Modules complete in this genome
* Serine biosynthesis, glycerate-3P => serine (M00020)
* Threonine biosynthesis, aspartate => homoserine => threonine (M00018)
* Glycine cleavage system (M00621)
